# RNA biosynthesis > transcriptional regulation > Homeobox  transcription factor superfamily > transcription factor (HD-ZIP III)

Organism: Oropetium thomaeum
Source: MapMan bin assignment (PLAZA 5.0)

Genes assigned to this bin (5):
Ot_Chr10_g18232 Ot_Chr1_g19848 Ot_Chr3_gn34171 Ot_Chr4_g21320 Ot_Chr4_g27669

Identifier: 15.5.3.2
Parent bin: RNA biosynthesis > transcriptional regulation > Homeobox  transcription factor superfamily
